EMBL GEMs Acinetobacter equi 114: Carbohydrates and related molecules
Organism: Acinetobacter equi 114
4 reactions and 1 gene.
The model file names no subsystems; reactions are grouped by the subsystem or pathway that their identifiers have in BiGG, VMH, KEGG or MetaCyc, so a group may be only a fragment of its pathway.

1. Aldehyde dehydrogenase  aminoacetaldehyde  NAD (ALDD31_1)
   H2O + Nicotinamide adenine dinucleotide + Aminoacetaldehyde => Glycine + H+ + Nicotinamide adenine dinucleotide - reduced  (cytosol)

2. FORAMD, EC 3.5.1.49
   H2O + Formamide => Formate + Ammonium  (cytosol)

3. Glyoxalate carboligase (GLXCBL), EC 4.1.1.47
   2 Glyoxylate + H+ => CO2 + 2 Hydroxy 3 oxopropanoate  (cytosol)

4. 2 hydroxy 3 oxopropionate reductase  NAD (HOXPRx), EC 1.1.1, 1.1.1.60
   (R)-Glycerate + Nicotinamide adenine dinucleotide <=> H+ + Nicotinamide adenine dinucleotide - reduced + 2 Hydroxy 3 oxopropanoate  (cytosol)
   Genes: WP_054581797.1